Nitrogen metabolism - Cronobacter turicensis
KEGG pathway ctu00910
Organism: Cronobacter turicensis (Prokaryotes > Bacteria > Enterobacteria > Cronobacter)
Derived from the reference map by orthology, which does not show that the pathway is active here.
Class: Metabolism > Energy metabolism

[Assimilatory nitrate reduction, nitrate => ammonia (module M00531, complete in this genome)]
Step 1: Nitrate <=> Nitrite. Nitrite + Acceptor + H2O <=> Nitrate + Reduced acceptor (R00798, EC 1.7.99.-). Catalysed by nitrate reductase / nitrite oxidoreductase, alpha subunit: narG (CTU_24010); nitrate reductase / nitrite oxidoreductase, beta subunit: narH (CTU_24000); assimilatory nitrate reductase catalytic subunit: nasA (CTU_24070); nitrate reductase gamma subunit: narI (CTU_23980).
Step 2: Nitrite => Ammonia. Ammonia + 3 NAD+ + 2 H2O <=> Nitrite + 3 NADH + 3 H+ (R00787, EC 1.7.1.15, 1.7.1.4). Catalysed by nitrite reductase [NAD(P)H]: nasB (CTU_24080); nitrite reductase (NADH) large subunit: nirB (CTU_38830); nitrite reductase (NADH) small subunit: nirD (CTU_38840). Alternatively: Ammonia + 3 NADP+ + 2 H2O <=> Nitrite + 3 NADPH + 3 H+ (R00789, EC 1.7.1.4). Catalysed by nitrite reductase [NAD(P)H]: nasB.

[Further reactions]
* Nitrate => Nitrite. Nitrate + Hydroquinone <=> Nitrite + Quinone + H2O (R09497, EC 1.7.5.1). Catalysed by nitrate reductase / nitrite oxidoreductase, alpha subunit: narG; nitrate reductase / nitrite oxidoreductase, beta subunit: narH; nitrate reductase gamma subunit: narI.
* Carbamoyl phosphate => Carbamate. ATP + Carbamate <=> ADP + Carbamoyl phosphate (R01395, EC 2.7.2.2). Catalysed by carbamate kinase: arcC (CTU_04910).
* Ammonia => L-Glutamine. ATP + L-Glutamate + Ammonia <=> ADP + Orthophosphate + L-Glutamine (R00253, EC 6.3.1.2). Catalysed by glutamine synthetase: glnA (CTU_41840).
* L-Glutamate <=> Ammonia. L-Glutamate + NADP+ + H2O <=> 2-Oxoglutarate + Ammonia + NADPH + H+ (R00248, EC 1.4.1.13). Catalysed by glutamate synthase (NADPH) large chain: gltB (CTU_03670); glutamate synthase (NADPH) small chain: gltD (CTU_03660).
* L-Glutamine => L-Glutamate. 2 L-Glutamate + NADP+ <=> L-Glutamine + 2-Oxoglutarate + NADPH + H+ (R00114, EC 1.4.1.13). Catalysed by glutamate synthase (NADPH) large chain: gltB; glutamate synthase (NADPH) small chain: gltD.
* CO2 => HCO3-. HCO3- + H+ <=> CO2 + H2O (R10092, EC 4.2.1.1). Catalysed by carbonic anhydrase: can (CTU_07650), CTU_09150; carbonic anhydrase: cah (CTU_03270).
* Hydroxylamine => Ammonia. Ammonia + NAD+ + H2O <=> Hydroxylamine + NADH + H+ (R00143, EC 1.7.99.1). Catalysed by hydroxylamine reductase: hcp (CTU_14840).

[Other genes on the map]
* narK (CTU_24020): Nitrite extrusion protein 1 [K02575]
* CTU_24110: hypothetical protein [K15576]
* nrtB (CTU_24100): Nitrate transport permease protein nrtB [K15577]
* nasD (CTU_24090): Nitrate transport protein nasD [K15578; EC 7.3.2.4]

[Modules complete in this genome]
* Assimilatory nitrate reduction, nitrate => ammonia (M00531)
* Dissimilatory nitrate reduction, nitrate => ammonia (M00530)
